# Coenzyme metabolism > tetrapyrrol biosynthesis > 5-aminolevulinic acid formation

Organism: Citrus clementina
Source: MapMan bin assignment (PLAZA 5.0)

Coenzyme metabolism > tetrapyrrol biosynthesis > 5-aminolevulinic acid formation > glutamyl-tRNA synthetase (GluRS) (1):
LOC18034737

Coenzyme metabolism > tetrapyrrol biosynthesis > 5-aminolevulinic acid formation > glutamyl-tRNA reductase (1):
- LOC18041148 (glutamyl-tRNA reductase 1, chloroplastic)

Coenzyme metabolism > tetrapyrrol biosynthesis > 5-aminolevulinic acid formation > glutamyl-tRNA reductase regulation (2):
LOC18036751, LOC18036550

Coenzyme metabolism > tetrapyrrol biosynthesis > 5-aminolevulinic acid formation > glutamate-1-semialdehyde-2,1-aminomutase (1):
LOC18045405

Identifier: 7.12.1
Parent bin: Coenzyme metabolism > tetrapyrrol biosynthesis
Child terms with annotated genes: Coenzyme metabolism > tetrapyrrol biosynthesis > 5-aminolevulinic acid formation > glutamyl-tRNA synthetase (GluRS) (1); Coenzyme metabolism > tetrapyrrol biosynthesis > 5-aminolevulinic acid formation > glutamyl-tRNA reductase (1); Coenzyme metabolism > tetrapyrrol biosynthesis > 5-aminolevulinic acid formation > glutamyl-tRNA reductase regulation (2); Coenzyme metabolism > tetrapyrrol biosynthesis > 5-aminolevulinic acid formation > glutamate-1-semialdehyde-2,1-aminomutase (1)
